Glutathione metabolism - Citrus sinensis (Valencia orange)
KEGG pathway cit00480
Organism: Citrus sinensis (Valencia orange) (Eukaryotes > Plants > Eudicots > Rue family)
The steps and any description are KEGG's general ones. This genome's genes are matched to them by orthology.
Class: Metabolism > Metabolism of other amino acids

[Glutathione biosynthesis, glutamate => glutathione (module M00118, complete in this genome)]
(1) L-Glutamate => gamma-L-Glutamyl-L-cysteine. ATP + L-Glutamate + L-Cysteine <=> ADP + Orthophosphate + gamma-L-Glutamyl-L-cysteine (R00894, EC 6.3.2.2). Catalysed by glutamate---cysteine ligase: 102610891.
(2) gamma-L-Glutamyl-L-cysteine => Glutathione. ATP + gamma-L-Glutamyl-L-cysteine + Glycine <=> ADP + Orthophosphate + Glutathione (R00497, EC 6.3.2.3). Catalysed by glutathione synthase: 102626171.

[Further reactions]
gamma-L-Glutamyl-L-cysteine => L-Cysteine + 5-Oxoproline. gamma-L-Glutamyl-L-cysteine <=> 5-Oxoproline + L-Cysteine (R02743, EC 4.3.2.9). Catalysed by gamma-glutamylcyclotransferase, plant: 102621501, 102624007.
5-Oxoproline => L-Glutamate. ATP + 5-Oxoproline + 2 H2O <=> ADP + Orthophosphate + L-Glutamate (R00251, EC 3.5.2.9). Catalysed by 5-oxoprolinase (ATP-hydrolysing): 102616108.
NADPH + Glutathione disulfide => NADP+ + Glutathione. 2 Glutathione + NADP+ <=> Glutathione disulfide + NADPH + H+ (R00115, EC 1.8.1.7). Catalysed by glutathione reductase (NADPH): 102611650, 102614323.
Glutathione => Glutathione disulfide. Hydrogen peroxide + 2 Glutathione <=> Glutathione disulfide + 2 H2O (R00274, EC 1.11.1.9). Catalysed by glutathione peroxidase: 102616580, 102620737, 102620890, 102624686.
Glutathione => Cys-Gly + L-Glutamate. Glutathione + H2O <=> Cys-Gly + L-Glutamate (R00494, EC 3.4.19.13). Catalysed by gamma-glutamyltranspeptidase / glutathione hydrolase / leukotriene-C4 hydrolase: 102607834, 102608321, 102619237.
Cys-Gly => Glycine + L-Cysteine. Cys-Gly + H2O <=> L-Cysteine + Glycine (R00899, EC 3.4.11.1, 3.4.11.2). Catalysed by leucyl aminopeptidase: 102608513; aminopeptidase N: 102626303.
Glutathione <=> Glutathione disulfide. Dehydroascorbate + 2 Glutathione <=> Glutathione disulfide + Ascorbate (R01108, EC 1.8.5.1). Catalysed by glutathione dehydrogenase/transferase: 102620936, 102629685.
Glutathione + L-Amino acid => (5-L-Glutamyl)-L-amino acid + Cys-Gly. Glutathione + L-Amino acid <=> Cys-Gly + (5-L-Glutamyl)-L-amino acid (R01262, EC 2.3.2.2). Catalysed by gamma-glutamyltranspeptidase / glutathione hydrolase / leukotriene-C4 hydrolase: 102607834, 102608321, 102619237.
(5-L-Glutamyl)-L-amino acid <=> 5-Oxoproline + L-Amino acid (R03749, EC 4.3.2.9). Catalysed by gamma-glutamylcyclotransferase, plant: 102621501, 102624007.
RX + Glutathione => R-S-Glutathione. RX + Glutathione <=> Halide + R-S-Glutathione (R03522, EC 2.5.1.18). Catalysed by glutathione S-transferase: GSTU1 (102577965), 102606611, 102606849, 102606914, 102607202, 102607424, 102607762, 102610558, 102611781, 102612071, 102612576, 102613773, 102614737, 102615141, 102616012, 102616984, 102617095, 102617304, 102617590, 102617720, 102618160, 102618283, 102619233, 102619308, 102619530, 102619592, 102621042, 102621583, 102621779, 102622765, 102623072, 102623140, 102623713, 102624034, 102624040, 102624760, 102625825, 102626323, 102626779, 102627921, 102628216, 102630229, 102631055, 102631203, 112496430, 112496432, 127898659, 127899677, 127899679, 127901741, 127901751, 127901786; glutathione dehydrogenase/transferase: 102620936, 102629685.
R-S-Glutathione => R-S-Cysteinylglycine + L-Glutamate. R-S-Glutathione + H2O <=> R-S-Cysteinylglycine + L-Glutamate (R03916, EC 2.3.2.2). Catalysed by gamma-glutamyltranspeptidase / glutathione hydrolase / leukotriene-C4 hydrolase: 102607834, 102608321, 102619237.
R-S-Cysteinylglycine => S-Substituted L-cysteine + Glycine. R-S-Cysteinylglycine + H2O <=> S-Substituted L-cysteine + Glycine (R04951, EC 3.4.11.1, 3.4.11.2). Catalysed by leucyl aminopeptidase: 102608513; aminopeptidase N: 102626303.
Glutathione => Glutathione disulfide. 2 Glutathione + ROOH <=> Glutathione disulfide + H2O + ROH (R12578, EC 1.11.1.27). Catalysed by peroxiredoxin 6: 102622715.
Tryparedoxin => Tryparedoxin disulfide. 2'-Deoxyribonucleoside diphosphate + Tryparedoxin disulfide + H2O <=> Ribonucleoside diphosphate + Tryparedoxin (R08363, EC 1.17.4.1). Catalysed by ribonucleoside-diphosphate reductase subunit M1: 102611797, 102612388, 102621651; ribonucleoside-diphosphate reductase subunit M2: 102614082, 102624257, 102625479.
Trypanothione => Trypanothione disulfide. 2'-Deoxyribonucleoside diphosphate + Trypanothione disulfide + H2O <=> Ribonucleoside diphosphate + Trypanothione (R08364, EC 1.17.4.1). Catalysed by ribonucleoside-diphosphate reductase subunit M1: 102611797, 102612388, 102621651; ribonucleoside-diphosphate reductase subunit M2: 102614082, 102624257, 102625479.
NADP+ => NADPH. Isocitrate + NADP+ <=> 2-Oxoglutarate + CO2 + NADPH + H+ (R00267, EC 1.1.1.42). Catalysed by isocitrate dehydrogenase: 102609279, 102618681, 102629733.
NADP+ => NADPH. 6-Phospho-D-gluconate + NADP+ <=> D-Ribulose 5-phosphate + CO2 + NADPH + H+ (R01528, EC 1.1.1.44). Catalysed by 6-phosphogluconate dehydrogenase: 102610712, 102611501, 102626400.
NADP+ => NADPH. beta-D-Glucose 6-phosphate + NADP+ <=> D-Glucono-1,5-lactone 6-phosphate + NADPH + H+ (R02736, EC 1.1.1.363, 1.1.1.49). Catalysed by glucose-6-phosphate 1-dehydrogenase: 102608770, 102620403, 102624333, 102627370.
Ascorbate => Dehydroascorbate. Ascorbate + Hydrogen peroxide <=> Dehydroascorbate + 2 H2O (R00644, EC 1.11.1.11). Catalysed by L-ascorbate peroxidase: 102607382, 102610460, 102622372, 102623082, 102629716, 102630188.
L-Ornithine => Putrescine. L-Ornithine <=> Putrescine + CO2 (R00670, EC 4.1.1.17). Catalysed by ornithine decarboxylase: 102619784, 102631326.
Putrescine => Spermidine. S-Adenosylmethioninamine + Putrescine <=> 5'-Methylthioadenosine + Spermidine (R01920, EC 2.5.1.16). Catalysed by spermidine synthase: 102607262, 102621922, 102628833.
Cadaverine => Aminopropylcadaverine. S-Adenosylmethioninamine + Cadaverine <=> 5'-Methylthioadenosine + Aminopropylcadaverine (R08359, EC 2.5.1.16). Catalysed by spermidine synthase: 102607262, 102621922, 102628833.

[Compounds on the reference map, across all species]
NADPH; NADP+; Acetyl-CoA; L-Glutamate; Glycine; Glutathione; Ascorbate; L-Ornithine; L-Cysteine; Glutathione disulfide; Putrescine; L-Amino acid; Spermidine; gamma-L-Glutamyl-L-cysteine; Spermine; RX; Cys-Gly; Cadaverine; 5-Oxoproline; Trypanothione; R-S-Glutathione; Trypanothione disulfide; Bis-gamma-glutamylcystine; (5-L-Glutamyl)-L-amino acid; Dehydroascorbate; S-Substituted L-cysteine; S-Substituted N-acetyl-L-cysteine; R-S-Cysteinylglycine; Glutathionylspermidine; Glutathionylspermine; Bis(glutathionyl)spermine; Bis(glutathionyl)spermine disulfide; Aminopropylcadaverine; Glutathionylaminopropylcadaverine; Homotrypanothione; Homotrypanothione disulfide; Tryparedoxin; Tryparedoxin disulfide

[Modules complete in this genome]
Glutathione biosynthesis, glutamate => glutathione (M00118)

[Related pathways]
Arginine biosynthesis; Alanine, aspartate and glutamate metabolism; Cysteine and methionine metabolism; Taurine and hypotaurine metabolism; Cyanoamino acid metabolism
